# Cell cycle organisation > mitosis and meiosis > chromatin condensation > condensin I complex > component CAP-H

Organism: Trochodendron aralioides
Source: MapMan bin assignment (PLAZA 5.0)

Genes assigned to this bin (2):
- TAR624G0007
- TAR626G1388

Identifier: 13.3.1.2.3
Parent bin: Cell cycle organisation > mitosis and meiosis > chromatin condensation > condensin I complex
